L-tryptophan degradation via kynurenine pathway in Balaenoptera musculus

Class: Amino-acid degradation. Proteins placed by automatic annotation (unreviewed entries).

Sub-pathway: L-kynurenine from L-tryptophan
Step 1 of 2: tryptophan 2,3-dioxygenase (EC 1.13.11.11). Genes: TDO2 (A0A8B8XKM1)
  L-tryptophan + O2 = N-formyl-L-kynurenine [RHEA:24536]
Step 2 of 2: arylformamidase (EC 3.5.1.9). Genes: AFMID (A0A8B8W2G6)
  N-formyl-L-kynurenine + H2O = L-kynurenine + formate + H(+) [RHEA:13009]
